Organism: Chryseobacterium salivictor. Proteins placed by automatic annotation (unreviewed entries).

Sub-pathway: L-homoserine from L-aspartate
Step 1 of 3: aspartate kinase (EC 2.7.2.4). Genes: thrA_1 (NBC122_00306, A0A4P6ZCD6)
  L-aspartate + ATP = 4-phospho-L-aspartate + ADP [RHEA:23776]
Step 2 of 3: aspartate-semialdehyde dehydrogenase (EC 1.2.1.11). Genes: asd (NBC122_01122, A0A4P6ZEC5)
  L-aspartate 4-semialdehyde + phosphate + NADP(+) = 4-phospho-L-aspartate + NADPH + H(+) [RHEA:24284]
Step 3 of 3: homoserine dehydrogenase (EC 1.1.1.3). Genes: thrA_2 (NBC122_00488, A0A4P6ZCZ8)
  L-homoserine + NAD(+) = L-aspartate 4-semialdehyde + NADH + H(+) [RHEA:15757]
  L-homoserine + NADP(+) = L-aspartate 4-semialdehyde + NADPH + H(+) [RHEA:15761]

Sub-pathway: L-methionine from L-homocysteine (MetH route)
Step 1 of 1: methionine synthase (EC 2.1.1.13). Genes: metH_1 (NBC122_00486, A0A4P6ZD35)
  (6S)-5-methyl-5,6,7,8-tetrahydrofolate + L-homocysteine = (6S)-5,6,7,8-tetrahydrofolate + L-methionine [RHEA:11172]

Pathway: L-methionine biosynthesis via de novo pathway (amino-acid biosynthesis) in Chryseobacterium salivictor.
